# Amino acid metabolism > biosynthesis > aspartate family > aspartate-derived amino acids > homoserine kinase

Organism: Capsicum annuum
Source: MapMan bin assignment (PLAZA 5.0)

Genes assigned to this bin (1):
- CAN.G5871.1

Identifier: 4.1.2.2.5
Parent bin: Amino acid metabolism > biosynthesis > aspartate family > aspartate-derived amino acids
